# Protein homeostasis > ubiquitin-proteasome system > ubiquitin-fold protein conjugation > MUB conjugation

Organism: Cucumis sativus L.
Source: MapMan bin assignment (PLAZA 5.0)

Protein homeostasis > ubiquitin-proteasome system > ubiquitin-fold protein conjugation > MUB conjugation > ubiquitin-fold protein (MUB) (3):
CsaV3_1G000330 CsaV3_3G026820 CsaV3_5G038420

Protein homeostasis > ubiquitin-proteasome system > ubiquitin-fold protein conjugation > MUB conjugation > conjugation E2 protein (7):
CsaV3_3G021820, CsaV3_4G027290, CsaV3_5G000720, CsaV3_5G002220, CsaV3_6G013200, CsaV3_7G000960, CsaV3_7G024060

Identifier: 19.2.2.5
Parent bin: Protein homeostasis > ubiquitin-proteasome system > ubiquitin-fold protein conjugation
Child terms with annotated genes: Protein homeostasis > ubiquitin-proteasome system > ubiquitin-fold protein conjugation > MUB conjugation > ubiquitin-fold protein (MUB) (3); Protein homeostasis > ubiquitin-proteasome system > ubiquitin-fold protein conjugation > MUB conjugation > conjugation E2 protein (7)
